Tyrosine metabolism - Deinococcus radiodurans
KEGG pathway dra00350
Organism: Deinococcus radiodurans (Prokaryotes > Bacteria > Deinococcota > Deinococcus)
Derived from the reference map by orthology, which does not show that the pathway is active here.
Class: Metabolism > Amino acid metabolism

Homoprotocatechuate degradation, homoprotocatechuate => 2-oxohept-3-enedioate (module M00533, partly present):
(1) 3,4-Dihydroxyphenylacetate <=> 2-Hydroxy-5-carboxymethylmuconate semialdehyde. Reaction R03303. No gene is listed for this step.
(2) 2-Hydroxy-5-carboxymethylmuconate semialdehyde <=> 5-Carboxymethyl-2-hydroxymuconate. 2-Hydroxy-5-carboxymethylmuconate semialdehyde + NAD+ + H2O <=> 5-Carboxymethyl-2-hydroxymuconate + NADH + H+ (R04418, EC 1.2.1.60). Catalysed by 5-carboxymethyl-2-hydroxymuconic-semialdehyde dehydrogenase: DR_A0220.
(3) 5-Carboxymethyl-2-hydroxymuconate <=> 5-Carboxy-2-oxohept-3-enedioate (R04379, EC 5.3.3.10). Catalysed by 5-carboxymethyl-2-hydroxymuconate isomerase: DR_A0227.
(4) 5-Carboxy-2-oxohept-3-enedioate => 2-Hydroxyhepta-2,4-dienedioate. 5-Carboxy-2-oxohept-3-enedioate <=> 2-Hydroxyhepta-2,4-dienedioate + CO2 (R04380, EC 4.1.1.68). Catalysed by 5-oxopent-3-ene-1,2,5-tricarboxylate decarboxylase / 2-hydroxyhepta-2,4-diene-1,7-dioate isomerase: DR_A0226.
(5) 2-Hydroxyhepta-2,4-dienedioate <=> 2-Oxohept-3-enedioate. 2-Oxohept-3-enedioate <=> 2-Hydroxyhepta-2,4-dienedioate (R04134, EC 5.3.3.-). Catalysed by 5-oxopent-3-ene-1,2,5-tricarboxylate decarboxylase / 2-hydroxyhepta-2,4-diene-1,7-dioate isomerase: DR_A0226.

Further reactions:
L-Tyrosine <=> 3-(4-Hydroxyphenyl)pyruvate. L-Tyrosine + 2-Oxoglutarate <=> 3-(4-Hydroxyphenyl)pyruvate + L-Glutamate (R00734, EC 2.6.1.1, 2.6.1.9). Catalysed by aspartate aminotransferase: DR_0623; histidinol-phosphate aminotransferase: DR_B0011, DR_2461.
Tyramine => 4-Hydroxyphenylacetaldehyde. Tyramine + H2O + Oxygen <=> 4-Hydroxyphenylacetaldehyde + Ammonia + Hydrogen peroxide (R02382, EC 1.4.3.4). Catalysed by monoamine oxidase: DR_A0274.
4-Hydroxyphenylacetate => 3,4-Dihydroxyphenylacetate. 4-Hydroxyphenylacetate + Oxygen + NADH + H+ <=> 3,4-Dihydroxyphenylacetate + NAD+ + H2O (R02698, EC 1.14.14.9). Catalysed by 4-hydroxyphenylacetate 3-monooxygenase: DR_A0223.
2-Hydroxyhepta-2,4-dienedioate => 2,4-Dihydroxyhept-2-enedioate. 2-Hydroxyhepta-2,4-dienedioate + H2O <=> 2,4-Dihydroxyhept-2-enedioate (R06897, EC 4.2.1.-). Catalysed by 2-oxo-hept-3-ene-1,7-dioate hydratase: DR_A0122.
2,4-Dihydroxyhept-2-enedioate => Succinate semialdehyde. Succinate semialdehyde + Pyruvate <=> 2,4-Dihydroxyhept-2-enedioate (R01647, EC 4.1.2.52). Catalysed by 4-hydroxy-2-oxoheptanedioate aldolase: DR_A0291.
Succinate semialdehyde => Succinate. Succinate semialdehyde + NAD+ + H2O <=> Succinate + NADH + H+ (R00713, EC 1.2.1.16). Catalysed by succinate-semialdehyde dehydrogenase / glutarate-semialdehyde dehydrogenase: DR_A0343, DR_A0003.
Succinate semialdehyde => Succinate. Succinate semialdehyde + NADP+ + H2O <=> Succinate + NADPH + H+ (R00714, EC 1.2.1.16, 1.2.1.79). Catalysed by succinate-semialdehyde dehydrogenase / glutarate-semialdehyde dehydrogenase: DR_A0343, DR_A0003.
2-Oxohept-3-enedioate => 2,4-Dihydroxyhept-2-enedioate. 2-Oxohept-3-enedioate + H2O <=> 2,4-Dihydroxyhept-2-enedioate (R04132, EC 4.2.1.-). Catalysed by 2-oxo-hept-3-ene-1,7-dioate hydratase: DR_A0122.
Dopamine => 3,4-Dihydroxyphenylacetaldehyde. Dopamine + H2O + Oxygen <=> 3,4-Dihydroxyphenylacetaldehyde + Ammonia + Hydrogen peroxide (R04300, EC 1.4.3.4). Catalysed by monoamine oxidase: DR_A0274.
3-Methoxytyramine => 3-Methoxy-4-hydroxyphenylacetaldehyde. 3-Methoxytyramine + H2O + Oxygen <=> 3-Methoxy-4-hydroxyphenylacetaldehyde + Hydrogen peroxide + Ammonia (R04890, EC 1.4.3.4). Catalysed by monoamine oxidase: DR_A0274.
L-Noradrenaline => 3,4-Dihydroxymandelaldehyde. L-Noradrenaline + H2O + Oxygen <=> 3,4-Dihydroxymandelaldehyde + Ammonia + Hydrogen peroxide (R02532, EC 1.4.3.4). Catalysed by monoamine oxidase: DR_A0274.
L-Normetanephrine => 3-Methoxy-4-hydroxyphenylglycolaldehyde. L-Normetanephrine + H2O + Oxygen <=> 3-Methoxy-4-hydroxyphenylglycolaldehyde + Ammonia + Hydrogen peroxide (R04893, EC 1.4.3.4). Catalysed by monoamine oxidase: DR_A0274.
L-Adrenaline => 3,4-Dihydroxymandelaldehyde. L-Adrenaline + H2O + Oxygen <=> 3,4-Dihydroxymandelaldehyde + Methylamine + Hydrogen peroxide (R02919, EC 1.4.3.4). Catalysed by monoamine oxidase: DR_A0274.
L-Metanephrine => 3-Methoxy-4-hydroxyphenylglycolaldehyde. L-Metanephrine + H2O + Oxygen <=> 3-Methoxy-4-hydroxyphenylglycolaldehyde + Hydrogen peroxide + Methylamine (R04894, EC 1.4.3.4). Catalysed by monoamine oxidase: DR_A0274.
3-Hydroxyphenylacetate => 3,4-Dihydroxyphenylacetate. 3-Hydroxyphenylacetate + Oxygen + NADH + H+ <=> 3,4-Dihydroxyphenylacetate + NAD+ + H2O (R03299, EC 1.14.14.9). Catalysed by 4-hydroxyphenylacetate 3-monooxygenase: DR_A0223.

Compounds on the reference map, across all species:
Pyruvate; Succinate; L-Tyrosine; Fumarate; Phenol; Acetoacetate; Succinate semialdehyde; 3,4-Dihydroxy-L-phenylalanine; Tyramine; Hydroquinone; Homogentisate; L-Noradrenaline; 2,5-Dihydroxybenzoate; 4-Hydroxyphenylacetate; L-Adrenaline; 4-Coumarate; Dopaquinone; 4-Maleylacetoacetate; 3,5-Diiodo-L-tyrosine; 4-Fumarylacetoacetate; 3,4-Dihydroxyphenylacetate; 3-(4-Hydroxyphenyl)pyruvate; Maleic acid; L-Dopachrome; Thyroxine; Rosmarinate; Maleylpyruvate; N-Methyltyramine; Triiodothyronine; 3-Fumarylpyruvate; 3-Iodo-L-tyrosine; 2-Oxohept-3-enedioate; 4-Chlorophenylacetate; Dopamine; 4-Hydroxyphenylacetaldehyde; (R)-3-(4-Hydroxyphenyl)lactate; 3,4-Dihydroxyphenylacetaldehyde; 3-(3,4-Dihydroxyphenyl)pyruvate; 5-Carboxy-2-oxohept-3-enedioate; 5,6-Dihydroxyindole-2-carboxylate; 5-Carboxymethyl-2-hydroxymuconate; 3-Amino-3-(4-hydroxyphenyl)propanoate; 2-Hydroxy-5-carboxymethylmuconate semialdehyde; 4-(L-Alanin-3-yl)-2-hydroxy-cis,cis-muconate 6-semialdehyde; 5-(L-Alanin-3-yl)-2-hydroxy-cis,cis-muconate 6-semialdehyde; 4-Hydroxyphenylacetyl-CoA; 2-Hydroxy-3-(4-hydroxyphenyl)propenoate; 3,4-Dihydroxyphenylethyleneglycol; 3,4-Dihydroxymandelaldehyde; 5,6-Dihydroxyindole; Indole-5,6-quinone; 3,4-Dihydroxymandelate; 3-Methoxy-4-hydroxyphenylacetaldehyde; Homovanillate; 3-Methoxy-4-hydroxyphenylglycolaldehyde; 3-Methoxy-4-hydroxymandelate; Gentisate aldehyde; 3-Methoxytyramine; L-Metanephrine; L-Normetanephrine; 3-Hydroxyphenylacetate; 3-Methoxy-4-hydroxyphenylethyleneglycol; 4-Hydroxyphenylacetylglutamic acid; p-Hydroxyphenylacetylglycine; 2-Hydroxyhepta-2,4-dienedioate; 2-Carboxy-2,3-dihydro-5,6-dihydroxyindole; 4-Hydroxyphenylethanol; Salidroside; Stizolobate; Stizolobinate; Hordenine; 2,4-Dihydroxyhept-2-enedioate; 3,4-Dihydroxyphenylpropanoate; Cysteinyldopa; Phaeomelanin; Eumelanin; 5,6-Indolequinone-2-carboxylic acid; (R)-3-(3,4-Dihydroxyphenyl)lactate

Related pathways:
Citrate cycle (TCA cycle); Phenylalanine metabolism; Phenylalanine, tyrosine and tryptophan biosynthesis; Pyruvate metabolism; Butanoate metabolism
